Organism: Thermonema lapsum. Proteins placed by automatic annotation (unreviewed entries).

Member: thymidylate synthase (EC 2.1.1.45). Genes: thyA (FHS56_001458, A0A846MR60)
  dUMP + (6R)-5,10-methylene-5,6,7,8-tetrahydrofolate = 7,8-dihydrofolate + dTMP [RHEA:12104]

Pathway: dTTP biosynthesis (pyrimidine metabolism) in Thermonema lapsum.
